# DNA damage response > nucleotide excision repair (NER) > multi-functional TFIIh complex > core module > subunit TFB4

Organism: Marchantia polymorpha
Source: MapMan bin assignment (MapMan store resource 538)

Genes assigned to this bin (1):
- mapoly0044s0012

Identifier: 14.6.3.2.6
Parent bin: DNA damage response > nucleotide excision repair (NER) > multi-functional TFIIh complex > core module
